Organism: Cardamine hirsuta
Source: MapMan bin assignment (PLAZA 5.0)

Genes assigned to this bin (1):
- CARHR192090

MapMan bin: Photosynthesis > calvin cycle > ribulose-1,5-bisphosphat carboxylase/oxygenase (RuBisCo) activity > RuBisCo assembly > auxiliary co-chaperone (CPN20)
Identifier: 1.2.1.2.2
Parent bin: Photosynthesis > calvin cycle > ribulose-1,5-bisphosphat carboxylase/oxygenase (RuBisCo) activity > RuBisCo assembly
